Organism: Candidatus Electronema aureum. Proteins placed by automatic annotation (unreviewed entries).

Sub-pathway: XMP from IMP
Step 1 of 1: IMP dehydrogenase (EC 1.1.1.205). Genes: guaB (CDV28_12135, A0A521G1A3)
  IMP + NAD(+) + H2O = XMP + NADH + H(+) [RHEA:11708]

Pathway: XMP biosynthesis via de novo pathway (purine metabolism) in Candidatus Electronema aureum.
